AMP biosynthesis via salvage pathway in Nocardioides cavernaquae

Class: Purine metabolism. Proteins placed by automatic annotation (unreviewed entries).

Sub-pathway: AMP from ADP
Step 1 of 1: adenylate kinase (EC 2.7.4.3). Genes: adk (D4739_08355, A0A3A5HDZ6)
  AMP + ATP = 2 ADP [RHEA:12973]

Sub-pathway: AMP from adenine
Step 1 of 1: adenine phosphoribosyltransferase (EC 2.4.2.7). Genes: apt (D4739_14980, A0A3A5HJP8)
  AMP + diphosphate = 5-phospho-alpha-D-ribose 1-diphosphate + adenine [RHEA:16609]
